D-alanine biosynthesis in Acetobacterium bakii

Class: Amino-acid biosynthesis. Proteins placed by automatic annotation (unreviewed entries).

Sub-pathway: D-alanine from L-alanine
Step 1 of 1: alanine racemase (EC 5.1.1.1). Genes: AKG39_18430 (A0A0L6TVI1)
  L-alanine = D-alanine [RHEA:20249]
